Nitrotoluene degradation - Moraxella veridica
KEGG pathway mvf00633
Organism: Moraxella veridica (Prokaryotes > Bacteria > other Gammaproteobacteria > Moraxella)
Genes are placed on KEGG's reference pathway by orthology. The organism may not use every step.
Only part of this genome's gene assignments is listed here.
Class: Metabolism > Xenobiotics biodegradation and metabolism

[Reactions]
* Trinitrotoluene => 4-Hydroxylamino-2,6-dinitrotoluene. Trinitrotoluene + 2 NADPH + 2 H+ <=> 4-Hydroxylamino-2,6-dinitrotoluene + 2 NADP+ + H2O (R08014, EC 1.-.-.-). Catalysed by nitroreductase / dihydropteridine reductase: nfsB (ACE1C5_04630).
* Trinitrotoluene => 4-Hydroxylamino-2,6-dinitrotoluene. Trinitrotoluene + 2 NADH + 2 H+ <=> 4-Hydroxylamino-2,6-dinitrotoluene + 2 NAD+ + H2O (R08017, EC 1.-.-.-). Catalysed by nitroreductase / dihydropteridine reductase: nfsB.
* Trinitrotoluene => 2-Hydroxylamino-4,6-dinitrotoluene. Trinitrotoluene + 2 NADH + 2 H+ <=> 2-Hydroxylamino-4,6-dinitrotoluene + 2 NAD+ + H2O (R08042, EC 1.-.-.-). Catalysed by nitroreductase / dihydropteridine reductase: nfsB.
